Organism: Zea mays
Source: MapMan bin assignment (PLAZA 5.0)

Genes assigned to this bin (1):
- LOC100191385 (salt-inducible protein)

MapMan bin: RNA processing > organelle machinery > post-transcriptional gene expression regulation > plastidial rRNA processing factor (SOT1)
Identifier: 16.11.5.8
Parent bin: RNA processing > organelle machinery > post-transcriptional gene expression regulation
